Xenobiotics metabolism in Eggerthella lenta C592
Subsystem of AGORA2 Eggerthella lenta C592, a genome-scale metabolic model of Eggerthella lenta C592, version 2.01. It holds 19 reactions and 16 genes.

reaction | equation | compartment | EC | gene rule | PMID
alcophosphamide:NAD+ oxidoreductase | Aldophosphamide + H+ + NADH ⇌ Alcophosphamide + NAD+ | cytosol | - | Eggerthella_lenta_C592.CDS.831_CDS or Eggerthella_lenta_C592.CDS.831 | -
2-carboxybenzaldehyde dehydrogenase | H2O + NAD+ + o-Formylbenzoic acid ⇌ 2 H+ + NADH + Phthalate | cytosol | - | Eggerthella_lenta_C592.CDS.641_CDS or Eggerthella_lenta_C592.CDS.641 | -
cis-3-Chloro-2-propene-1-ol:NAD+ oxidoreductase | cis-3-Chloro-2-propene-1-ol + NAD+ ⇌ cis-3-Chloroallyl aldehyde + H+ + NADH | cytosol | - | Eggerthella_lenta_C592.CDS.831 or Eggerthella_lenta_C592.CDS.831_CDS | -
5-deoxy-5-fluorocytidine aminohydrolase | 5-Deoxy-5-fluorocytidine + H2O + H+ ⇌ 5-Deoxy-5-fluorouridine + Ammonium | cytosol | - | Eggerthella_lenta_C592.CDS.431 or Eggerthella_lenta_C592.CDS.431_CDS | -
formaldehyde:NAD+ oxidoreductase (mycothiol-formylating) | formaldehyde + Mycothiol + NAD+ ⇌ H+ + NADH + S-Formylmycothiol | cytosol | - | Eggerthella_lenta_C592.CDS.641_CDS or Eggerthella_lenta_C592.CDS.641 | -
5-fluorouridine monophosphate:diphosphate phospho-alpha-D-ribosyl-transferase | 5-Fluorouracil + H+ + 5-Phospho-alpha-D-ribose 1-diphosphate ⇌ 5-Fluorouridine monophosphate + Diphosphate | cytosol | - | Eggerthella_lenta_C592.CDS.989 or Eggerthella_lenta_C592.CDS.989_CDS or Eggerthella_lenta_C592.CDS.2432_CDS or Eggerthella_lenta_C592.CDS.2432 | -
ATP:guanidinoethyyl-methyl-phosphate phosphotransferase | ATP + Guanidinoethyl methyl phosphate ⇌ ADP + H+ + N-Phosphoguanidinoethyl methyl phosphate | cytosol | - | Eggerthella_lenta_C592.CDS.975_CDS or Eggerthella_lenta_C592.CDS.975 | -
Trichloroethanol:NAD+ Oxidoreductase | Chloral Hydrate + H+ + NADH → Trichloroethanol + H2O + NAD+ | cytosol | 1.1.1.1 | Eggerthella_lenta_C592.CDS.831_CDS or Eggerthella_lenta_C592.CDS.831 | -
4-Hydroxymethylsalicylaldehyde: NAD+ Oxidoreductase | 2-Hydroxy-4-hydroxymethyl-benzaldehyde + H2O + NAD+ ⇌ 4-Hydroxymethylsalicylate + 2 H+ + NADH | cytosol | - | Eggerthella_lenta_C592.CDS.641 or Eggerthella_lenta_C592.CDS.641_CDS | -
1-Hydroxy-2-naphthaldehyde: NAD+ Oxidoreductase | 1-Hydroxy-2-naphthaldehyde + H2O + NAD+ ⇌ 1-Hydroxy-2-naphthoate + 2 H+ + NADH | cytosol | - | Eggerthella_lenta_C592.CDS.641 or Eggerthella_lenta_C592.CDS.641_CDS | -
4-hydroxy-5-phenyltetrahydro-1,3-oxazin-2-one:NAD+ oxidoreductase | 4-Hydroxy-5-phenyltetrahydro-1,3-oxazin-2-one + NAD+ ⇌ 5-Phenyl-1,3-oxazinane-2,4-dione + H+ + NADH | cytosol | - | Eggerthella_lenta_C592.CDS.831 or Eggerthella_lenta_C592.CDS.831_CDS | -
3-Methylsalicylaldehyde: NAD+ Oxidoreductase | H2O + 2-Hydroxy-3-methylbenzaldehyde + NAD+ ⇌ 3-Methylsalicylate + 2 H+ + NADH | cytosol | - | Eggerthella_lenta_C592.CDS.641_CDS or Eggerthella_lenta_C592.CDS.641 | -
1-Naphthaldehyde: NAD+ Oxidoreductase | 1-Naphthaldehyde + H2O + NAD+ ⇌ alpha-Naphthoic acid + 2 H+ + NADH | cytosol | - | Eggerthella_lenta_C592.CDS.641_CDS or Eggerthella_lenta_C592.CDS.641 | -
2-Naphthaldehyde: NAD+ Oxidoreductase | 2-Naphthaldehyde + H2O + NAD+ ⇌ beta-Naphthoic acid + 2 H+ + NADH | cytosol | - | Eggerthella_lenta_C592.CDS.641_CDS or Eggerthella_lenta_C592.CDS.641 | -
Paraoxon Hydrolase | H2O + Paraoxon ⇌ 4-nitrophenolate + Diethylphosphoric acid + H+ | cytosol | - | Eggerthella_lenta_C592.CDS.2510_CDS or Eggerthella_lenta_C592.CDS.2510 | -
Parathion Hydrolase | H2O + Parathion ⇌ 4-nitrophenolate + Diethylthiophosphoric acid + H+ | cytosol | - | Eggerthella_lenta_C592.CDS.2510_CDS or Eggerthella_lenta_C592.CDS.2510 | -
2-phenyl-1,3-propanediol monocarbamate:NAD+ oxidoreductase | 2-Phenyl-1,3-propanediol monocarbamate + NAD+ ⇌ 3-Carbamoyl-2-phenylpropionaldehyde + H+ + NADH | cytosol | - | Eggerthella_lenta_C592.CDS.831 or Eggerthella_lenta_C592.CDS.831_CDS | -
trans-3-Chloro-2-propene-1-ol:NAD+ oxidoreductase | NAD+ + trans-3-Chloro-2-propene-1-ol ⇌ H+ + NADH + trans-3-Chloroallyl aldehyde | cytosol | - | Eggerthella_lenta_C592.CDS.831_CDS or Eggerthella_lenta_C592.CDS.831 | -
ATP:viomycin O-phosphotransferase | ATP + Viomycin ⇌ ADP + H+ + O-Phosphoviomycin | cytosol | - | Eggerthella_lenta_C592.CDS.1641 or Eggerthella_lenta_C592.CDS.1641_CDS | -